DDR1
Organism: Homo sapiens

Predicted complexes listed under this subunit:
DDR1, PCDHGA6 [hu.MAP3]
GDF9, DDR1, PCDHGA6 [hu.MAP3]
DDR1, DDR2, MYCT1, GPR83 [hu.MAP3]